DNA replication in Gelidibacter maritimus

Class: Genetic information processing. Proteins placed by automatic annotation (unreviewed entries).

Other members. Genes: H3Z82_06385 (A0A7W2M424)
